Virion - Lassa virus and SFTS virus - Eumetopias jubatus (Steller sea lion)
KEGG pathway eju03273
Organism: Eumetopias jubatus (Steller sea lion) (Eukaryotes > Animals > Mammals > Carnivora)
Genes are placed on KEGG's reference pathway by orthology. The organism may not use every step.
Class: Genetic Information Processing > Information processing in viruses

[Genes]
* DAG1 (114225051): dystroglycan 1 [K06265]
* TFRC (114206968): transferrin receptor protein 1 isoform X1 [K06503]
* LAMP1 (114196599): lysosome-associated membrane glycoprotein 1 isoform X1 [K06528]
* LAMP2 (114196947): lysosome-associated membrane glycoprotein 2 isoform X1 [K06528]
* CD209 (114200839): CD209 antigen isoform X1 [K06563]
* NRP2 (114215920): neuropilin-2 isoform X1 [K06819]
* MYH14 (114199540): myosin-14 isoform X1 [K10352]
* MYH9 (114203012): myosin-9 [K10352]
* 114203013: myosin-9 [K10352]
* MYH11 (114219837): myosin-11 isoform X1 [K10352]
* MYH10 (114225383): myosin-10 [K10352]
* PCDH7 (114198166): protocadherin-7 isoform X1 [K16498]
* PCDH1 (114200678): protocadherin-1 [K16498]
* PCDH11X (114207561): protocadherin-11 X-linked isoform X1 [K16498]
* PCDH20 (114209342): protocadherin-20 [K16498]
* PCDH9 (114211094): protocadherin-9 [K16498]
